Adenosylcobalamin biosynthesis in Steroidobacter agaridevorans

Class: Cofactor biosynthesis. Proteins placed by automatic annotation (unreviewed entries).

Sub-pathway: adenosylcobalamin from cob(II)yrinate a,c-diamide
Step 2 of 7: corrinoid adenosyltransferase (EC 2.5.1.17). Genes: cobO (GCM10011487_33610, A0A829YEY6)
  2 cob(II)yrinate a,c diamide + reduced [electron-transfer flavoprotein] + 2 ATP = 2 adenosylcob(III)yrinate a,c-diamide + 2 triphosphate + oxidized [electron-transfer flavoprotein] + 3 H(+) [RHEA:11528]
  2 cob(II)alamin + reduced [electron-transfer flavoprotein] + 2 ATP = 2 adenosylcob(III)alamin + 2 triphosphate + oxidized [electron-transfer flavoprotein] + 3 H(+) [RHEA:28671]
Step 2 of 7: corrinoid adenosyltransferase (EC 2.5.1.17). Genes: GCM10011487_33520 (A0A829YFD4)
  2 cob(II)alamin + reduced [electron-transfer flavoprotein] + 2 ATP = 2 adenosylcob(III)alamin + 2 triphosphate + oxidized [electron-transfer flavoprotein] + 3 H(+) [RHEA:28671]
  2 cob(II)yrinate a,c diamide + reduced [electron-transfer flavoprotein] + 2 ATP = 2 adenosylcob(III)yrinate a,c-diamide + 2 triphosphate + oxidized [electron-transfer flavoprotein] + 3 H(+) [RHEA:11528]
Step 5 of 7: adenosylcobinamide-phosphate guanylyltransferase (EC 2.7.7.62); adenosylcobinamide kinase (EC 2.7.1.156). Genes: cobP (GCM10011487_33710, A0A829YEZ9)
  adenosylcob(III)inamide phosphate + GTP + H(+) = adenosylcob(III)inamide-GDP + diphosphate [RHEA:22712]
  adenosylcob(III)inamide + ATP = adenosylcob(III)inamide phosphate + ADP + H(+) [RHEA:15769]
  adenosylcob(III)inamide + GTP = adenosylcob(III)inamide phosphate + GDP + H(+) [RHEA:15765]
Step 7 of 7: adenosylcobinamide-GDP ribazoletransferase (EC 2.7.8.26). Genes: cobS_1 (GCM10011487_33690, A0A829YDL7)
  alpha-ribazole 5'-phosphate + adenosylcob(III)inamide-GDP = adenosylcob(III)alamin 5'-phosphate + GMP + H(+) [RHEA:23560]
  alpha-ribazole + adenosylcob(III)inamide-GDP = adenosylcob(III)alamin + GMP + H(+) [RHEA:16049]

Sub-pathway: precorrin-2 from uroporphyrinogen III
Step 1 of 1: uroporphyrinogen-III C-methyltransferase (EC 2.1.1.107); precorrin-2 dehydrogenase (EC 1.3.1.76); sirohydrochlorin ferrochelatase (EC 4.99.1.4). Genes: cysG3 (GCM10011487_13320, A0A829Y9P8)
  uroporphyrinogen III + 2 S-adenosyl-L-methionine = precorrin-2 + 2 S-adenosyl-L-homocysteine + H(+) [RHEA:32459]
  precorrin-2 + NAD(+) = sirohydrochlorin + NADH + 2 H(+) [RHEA:15613]
  siroheme + 2 H(+) = sirohydrochlorin + Fe(2+) [RHEA:24360]

Not placed at a step:
Member: threonine-phosphate decarboxylase (EC 4.1.1.81). Genes: cobC (GCM10011487_33620, A0A829YFE4)
  O-phospho-L-threonine + H(+) = (R)-1-aminopropan-2-yl phosphate + CO2 [RHEA:11492]
Other members. Genes: cobD (GCM10011487_33570, A0A829YDK0), cobQ (GCM10011487_33560, A0A829YFJ7)
